2817476.3 (emmamglass/ProbioticsAndWomensHealth): Aminobenzoate degradation
Organism: Bacillus sanguinis
6 reactions and 13 genes.
The model file names no subsystems; reactions are grouped by the subsystem or pathway that their identifiers have in BiGG, VMH, KEGG or MetaCyc, so a group may be only a fragment of its pathway.
Identifiers like bcz:BCE33L2342 are KEGG genes, often of other species, which seem to stand in for this genome's matching genes.

- Benzamide + H2O => Benzoate + NH3 in the cytosol. Acylamide aminohydrolase (EC 3.5.1.4), encoded by bcz:BCE33L2342 or vei:Veis_0353 or lagg:B0E33_10030 or bwd:CT694_11220 or fbt:D770_25305.
- (S)-Mandelate + FMN <=> Benzoylformate + FMNH2 in the cytosol. (S)-2-Hydroxy-2-Phenylacetate:Acceptor 2-Oxidoreductase (EC 1.1.99.31), encoded by bhm:D558_0941.
- 4-Nitrophenyl phosphate + H2O <=> PNP + Phosphate in the cytosol. 4-Nitrophenylphosphatase (EC 3.1.3.1, 3.1.3.2, 3.1.3.41), encoded by bcg:BCG9842_B0137 or clj:CLJU_c33070.
- Vanillin + H2O + NAD <=> Vanillate + NADH + 2 H+ in the cytosol. vanillin:NAD oxidoreductase (EC 1.2.1.67), encoded by pstg:E8M01_18255 or phr:C6569_00880.
- 3-Hydroxy-5-oxohexanoate + Acetyl-CoA <=> 3-Hydroxy-5-oxohexanoyl-CoA + Acetate in the cytosol. 3-hydroxy-5-oxohexanoyl-CoA:acetate CoA-transferase (EC 2.8.3.-, 2.8.3.8), encoded by btc:CT43_CH2212 or btf:YBT020_11740.
- o-Nitrobenzoate + 2 NADPH + 2 H+ <=> o-Hydroxylaminobenzoate + H2O + 2 NADP in the cytosol. rxn07541 (EC 1.7.1.-), encoded by ag:BAF56676.

Genes: bcz:BCE33L2342, vei:Veis_0353, lagg:B0E33_10030, bwd:CT694_11220, fbt:D770_25305, bhm:D558_0941, bcg:BCG9842_B0137, clj:CLJU_c33070, pstg:E8M01_18255, phr:C6569_00880, btc:CT43_CH2212, btf:YBT020_11740, ag:BAF56676